AGORA2 Flavonifractor plautii ERR1022312: Starch and sucrose metabolism
Organism: Flavonifractor plautii ERR1022312
11 reactions and 6 genes.

- Maltose + maltotriose → D-glucose + Maltotetraose in the cytosol. Amylomaltase (maltotriose) (EC 2.4.1.25), encoded by ERR1022312.contigs.RAST.CDS.1684. MetaNetX MNXR94163.
- Maltose + phosphate ⇌ beta D-Glucose 1-phosphate + D-glucose in the cytosol. Maltose phosphorylase (EC 2.4.1.8), encoded by ERR1022312.contigs.RAST.CDS.2717 and ERR1022312.contigs.RAST.CDS.2717. MetaNetX MNXR93724.
- phosphate + Trehalose ⇌ beta D-Glucose 1-phosphate + D-glucose in the cytosol. alpha,alpha-Trehalose:orthophosphate beta-D-glucosyltransferase (EC 2.4.1.64), encoded by ERR1022312.contigs.RAST.CDS.2717 and ERR1022312.contigs.RAST.CDS.2717. MetaNetX MNXR93767.
- Maltose + Maltotetraose → D-glucose + maltopentaose in the cytosol. Amylomaltase (maltotetraose) (EC 2.4.1.25), encoded by ERR1022312.contigs.RAST.CDS.1684. MetaNetX MNXR94164.
- Maltose + maltopentaose → D-glucose + Maltohexaose in the cytosol. Amylomaltase (maltopentaose) (EC 2.4.1.25), encoded by ERR1022312.contigs.RAST.CDS.1684. MetaNetX MNXR94165.
- Maltose + Maltohexaose → D-glucose + maltoheptaose in the cytosol. Amylomaltase (maltohexaose) (EC 2.4.1.25), encoded by ERR1022312.contigs.RAST.CDS.1684. MetaNetX MNXR94166.
- Maltose + 2 phosphate → 2 D-Glucose 1-phosphate + H2O in the cytosol. 4-alpha-D-glucosyltransferase (dephosphorylating), irreversible (EC 2.7.7.33), no gene assigned. MetaNetX MNXR35544.
- ADP alpha-D-glucoside(2-) → ADP + Glycogen + H+ in the cytosol. glycogen synthase (ADPGlc) (EC 2.4.1.21), encoded by ERR1022312.contigs.RAST.CDS.689. MetaNetX MNXR80378.
- Glycogen + phosphate → D-Glucose 1-phosphate in the cytosol. glycogen phosphorylase, encoded by ERR1022312.contigs.RAST.CDS.688. MetaNetX MNXR93939.
- H2O + Maltose → 2 D-glucose in the cytosol. Alpha-Glucosidase (EC 3.2.1.20), encoded by ERR1022312.contigs.RAST.CDS.2408. KEGG R00028; MetaNetX MNXR101350.
- Acetyl-CoA + Maltose ⇌ Acetyl-maltose + CoA in the cytosol. maltose O-acetyltransferase (EC 2.3.1.79), encoded by ERR1022312.contigs.RAST.CDS.2301. MetaNetX MNXR3392.